Organism: Davidia involucrata
Source: MapMan bin assignment (PLAZA 5.0)

Genes assigned to this bin (1):
- Dinv37823

MapMan bin: Protein biosynthesis > translation initiation > Pre-Initiation Complex (PIC) module > eIF2 Met-tRNA binding factor activity > eIF2-GDP recycling complex (eIF2B) > component eIF2B-alpha
Identifier: 17.4.1.2.3.1
Parent bin: Protein biosynthesis > translation initiation > Pre-Initiation Complex (PIC) module > eIF2 Met-tRNA binding factor activity > eIF2-GDP recycling complex (eIF2B)
